# Protein homeostasis > proteolysis > metallopeptidase activities > carboxypeptidase activities > M28-class carboxypeptidase

Organism: Triticum dicoccoides
Source: MapMan bin assignment (PLAZA 5.0)

Genes assigned to this bin (14):
LOC119268881, LOC119268897, LOC119276853, LOC119303470, LOC119312126, LOC119355842, LOC119357134, LOC119363649, LOC119364981, TRIDC2BG086230, TRIDC3AG041110, TRIDC3BG046180, TRIDC3BG046360, TRIDC7AG032530

Identifier: 19.4.5.7.3
Parent bin: Protein homeostasis > proteolysis > metallopeptidase activities > carboxypeptidase activities
